# Two-component system - Amedibacterium intestinale JCM 30884
KEGG pathway aarg02020
Organism: Amedibacterium intestinale JCM 30884 (Prokaryotes > Bacteria > other Bacillota > Amedibacterium)
Genes are placed on KEGG's reference pathway by orthology. The organism may not use every step.
Class: Environmental Information Processing > Signal transduction

Two-component signal transduction systems enable bacteria to sense, respond, and adapt to changes in their environment or in their intracellular state. Each two-component system consists of a sensor protein-histidine kinase (HK) and a response regulator (RR). In the prototypical two-component pathway, the sensor HK phosphorylates its own conserved His residue in response to a signal(s) in the environment. Subsequently, the phosphoryl group of HK is transferred onto a specific Asp residue on the RR. The activated RR can then effect changes in cellular physiology, often by regulating gene expression. Two-component pathways thus often enable cells to sense and respond to stimuli by inducing changes in transcription.

Interactions and regulation (reference wiring, genes placed by orthology):
* Key: -> activation, -| inhibition, => induced expression, =| repressed expression, --- binding, -+- dissociation, ..> indirect effect, -/- lost interaction, ... state change.
* Orthophosphate is linked to Aargi30884_04730 [phoR] (relation type not given)
* Aargi30884_04730 [phoR] -> Aargi30884_04720 [phoB1]/Aargi30884_26010 [phoB1] (phosphorylation)
* cssS -> cssR (phosphorylation)
* cssR => Aargi30884_12110 [degP]/Aargi30884_23640 [degP]
* Potassium cation -> Aargi30884_12680 [kdpD]/Aargi30884_12700 [kdpD]/Aargi30884_12710 [kdpD]
* Aargi30884_12680 [kdpD]/Aargi30884_12700 [kdpD]/Aargi30884_12710 [kdpD] -> kdpE_1/kdpE_2 (phosphorylation)
* kdpE_1/kdpE_2 => kdpA; kdpB; kdpC
* hk01/Aargi30884_05470 [braS] -> Aargi30884_05480 [braR]/Aargi30884_20710 [braR] (phosphorylation)
* Aargi30884_05480 [braR]/Aargi30884_20710 [braR] => Aargi30884_05460 [bceA]; Aargi30884_05450 [bceB]
* vanS/Aargi30884_11270 [vanSC] -> vanR (phosphorylation)
* vanR => Aargi30884_01300 [vanT]; Aargi30884_09170 [vanY]/Aargi30884_12800 [vanY]/Aargi30884_16660 [vanY]; vanG
* Aargi30884_01000 [nisK] -> Aargi30884_00990 [nisR] (phosphorylation)
* Aargi30884_00990 [nisR] => Aargi30884_01000 [nisK]; Aargi30884_00990 [nisR]; Aargi30884_00960 [nisF]; Aargi30884_00970 [nisE]; spaG
* Aargi30884_02770 [agrC] -> agrA (phosphorylation)
* Aargi30884_19610 [yesM] -> Aargi30884_19600 [yesN]/Aargi30884_26570 [yesN] (phosphorylation)

Genes:
* Aargi30884_04730: PAS domain-containing sensor histidine kinase [K07636; EC 2.7.13.3]
* Aargi30884_04720: DNA-binding response regulator [K07658]
* Aargi30884_26010: DNA-binding response regulator [K07658]
* pstS2 (Aargi30884_18740): phosphate-binding protein PstS 2 [K02040]
* cssS (Aargi30884_18270): sensor histidine kinase CssS [K07650; EC 2.7.13.3]
* cssR (Aargi30884_18280): transcriptional regulatory protein CssR [K07770]
* Aargi30884_12110: protease [K04771; EC 3.4.21.107]
* Aargi30884_23640: hypothetical protein [K04771; EC 3.4.21.107]
* Aargi30884_12680: hypothetical protein [K07646; EC 2.7.13.3]
* Aargi30884_12700: hypothetical protein [K07646; EC 2.7.13.3]
* Aargi30884_12710: hypothetical protein [K07646; EC 2.7.13.3]
* kdpE_1 (Aargi30884_12670): DNA-binding response regulator [K07667]
* kdpE_2 (Aargi30884_12690): DNA-binding response regulator [K07667]
* kdpA (Aargi30884_12770): potassium-transporting ATPase potassium-binding subunit [K01546]
* kdpB (Aargi30884_12760): potassium-transporting ATPase ATP-binding subunit [K01547; EC 7.2.2.6]
* kdpC (Aargi30884_12750): potassium-transporting ATPase KdpC subunit [K01548]
* dnaA (Aargi30884_21550): chromosomal replication initiator protein DnaA [K02313]
* Aargi30884_05460: ABC transporter ATP-binding protein [K11631]
* Aargi30884_05450: ABC transporter permease [K11632]
* Aargi30884_05470: sensor histidine kinase [K19081; EC 2.7.13.3]
* hk01 (Aargi30884_20700): sensor histidine kinase [K19081; EC 2.7.13.3]
* Aargi30884_05480: DNA-binding response regulator [K19082]
* Aargi30884_20710: DNA-binding response regulator [K19082]
* Aargi30884_06200: DNA-binding response regulator [K19078]
* Aargi30884_23630: two-component sensor histidine kinase [K14982; EC 2.7.13.3]
* vanS (Aargi30884_11260): vancomycin resistance histidine kinase VanS [K18350; EC 2.7.13.3]
* Aargi30884_11270: vancomycin resistance histidine kinase VanS [K18350; EC 2.7.13.3]
* vanR (Aargi30884_11280): DNA-binding response regulator [K18349]
* Aargi30884_09170: hypothetical protein [K07260; EC 3.4.17.14]
* Aargi30884_12800: hypothetical protein [K07260; EC 3.4.17.14]
* Aargi30884_16660: hypothetical protein [K07260; EC 3.4.17.14]
* vanG (Aargi30884_01290): D-alanine--D-alanine ligase [K18856; EC 6.3.2.35]
* Aargi30884_01300: alanine racemase [K18348; EC 5.1.1.18, 5.1.1.1]
* Aargi30884_14660: hypothetical protein [K18986; EC 2.7.13.3]
* Aargi30884_01000: two-component sensor histidine kinase [K20487; EC 2.7.13.3]
* Aargi30884_00990: DNA-binding response regulator [K20488]
* Aargi30884_00960: antibiotic ABC transporter ATP-binding protein [K20490]
* Aargi30884_00970: hypothetical protein [K20491]
* spaG (Aargi30884_00980): multidrug ABC transporter permease [K20492]
* spo0A (Aargi30884_05270): stage 0 sporulation protein A [K07699]
* Aargi30884_14040: hypothetical protein [K07699]
* Aargi30884_16850: hypothetical protein [K07699]
* Aargi30884_29160: malate dehydrogenase [K00027; EC 1.1.1.38]
* Aargi30884_02770: histidine kinase [K07706; EC 2.7.13.3]
* agrA (Aargi30884_02780): DNA-binding response regulator [K07707]
* Aargi30884_10610: glutamine synthetase [K01915; EC 6.3.1.2]
* Aargi30884_03070: acetyl-CoA acetyltransferase [K00626; EC 2.3.1.9]
* Aargi30884_21250: hypothetical protein [K03092]
* Aargi30884_05890: hypothetical protein [K11689]
* Aargi30884_05880: hypothetical protein [K11690]
* Aargi30884_19610: hypothetical protein [K07718; EC 2.7.13.3]
* Aargi30884_19600: hypothetical protein [K07720]
* Aargi30884_26570: hypothetical protein [K07720]
* Aargi30884_24420: UDP-N-acetyl glucosamine 2-epimerase [K01791; EC 5.1.3.14]
* Aargi30884_13390: hypothetical protein [K20976]
